MapMan bin: Lipid metabolism > glycerolipid biosynthesis > phosphatidylcholine > CTP:phosphorylcholine cytidylyltransferase
Species: Durio zibethinus
Database: MapMan bin assignment (PLAZA 5.0)
Identifier: 5.2.5.3
Parent bin: Lipid metabolism > glycerolipid biosynthesis > phosphatidylcholine

Genes assigned to this bin (2):
- Duzib133G0952
- Duzib211G0447
